Nox4
Organism: Rattus norvegicus (translated from human by orthology)
Evidence: text mining, prediction, high-throughput screens or automatic expansion of pathway diagrams; not curated as such by hand
Identifier: Q924V1
Protein name: NADPH oxidase 4

Text-mined or predicted regulation:
1. Nfe2l2 (Nuclear factor erythroid 2-related factor 2) induces transcription of Nox4 [ExTRI; PMID 21399967, 21443946]
2. A6HC66 induces transcription of Nox4 [ExTRI, GEREDB; PMID 20427574]
3. Mitf induces transcription of Nox4 [ExTRI; PMID 22401855]
4. Transcription factors without a cited paper, each regulates transcription of Nox4: A0A8I5ZMQ8, Egr1, Foxa1, Gata2, Hnf4a, Prdm14 [PAZAR, DoRothEA confidence D]